Protein glycosylation in Cuspidothrix issatschenkoi CHARLIE-1

Class: Protein modification. Proteins placed by automatic annotation (unreviewed entries).

Other members. Genes: CUN59_11595 (A0A2S6CU04)
